S-methyl-5-thio-alpha-D-ribose 1-phosphate degradation II in Candidatus Heritagella intestinalis
Subsystem of SRR22360834_bin.10 (ParkinsonLab/Chicken_microbiome), a genome-scale metabolic model of Candidatus Heritagella intestinalis. It holds 3 reactions and 3 genes.

reaction | equation | compartment | EC | gene rule | PMID
O-acetyl-L-homoserine:methanethiol 3-amino-3-carboxypropyltransferase | MTTL + O-Acetyl-L-homoserine -> H+ + Acetate + L-Methionine | cytosol | 2.5.1.49 | k141_88923_520_1782 | -
O-acetyl-L-homoserine:hydrogen sulfide S-(3-amino-3-carboxypropyl)transferase | O-Acetyl-L-homoserine + H2S -> Acetate + Homocysteine | cytosol | 2.5.1.49 | k141_88923_520_1782 | -
O3-acetyl-L-serine:thiosulfate 2-amino-2-carboxyethyltransferase (reducing, L-cysteine-forming) | O-Acetyl-L-serine + H2S2O3 + trdrd -> H+ + Acetate + L-Cysteine + Sulfite + trdox | cytosol | 2.5.1.49 | k141_51853_2555_1647 or k141_88923_520_1782 or k141_88923_1824_2726 | -

Genes: k141_88923_520_1782, k141_51853_2555_1647, k141_88923_1824_2726